Phosphatidylglycerol biosynthesis in Streptococcus varani

Class: Phospholipid metabolism. Proteins placed by automatic annotation (unreviewed entries).

Sub-pathway: phosphatidylglycerol from CDP-diacylglycerol
Step 1 of 2: CDP-diacylglycerol--glycerol-3-phosphate 1-phosphatidyltransferase (EC 2.7.8.5). Genes: BN1356_00306 (A0A0E3WEM4)
  a CDP-1,2-diacyl-sn-glycerol + sn-glycerol 3-phosphate = a 1,2-diacyl-sn-glycero-3-phospho-(1'-sn-glycero-3'-phosphate) + CMP + H(+) [RHEA:12593]
